Glycerol degradation via glycerol kinase pathway in Paramesorhizobium leguminum

Class: Polyol metabolism. Proteins placed by automatic annotation (unreviewed entries).

Sub-pathway: sn-glycerol 3-phosphate from glycerol
Step 1 of 1: glycerol kinase (EC 2.7.1.30). Genes: glpK (C7477_11526, A0A318T0G9)
  glycerol + ATP = sn-glycerol 3-phosphate + ADP + H(+) [RHEA:21644]
